L-serine biosynthesis in Tribonema minus

Class: Amino-acid biosynthesis. Proteins placed by automatic annotation (unreviewed entries).

Sub-pathway: L-serine from 3-phospho-D-glycerate
Step 1 of 3: phosphoglycerate dehydrogenase (EC 1.1.1.95). Genes: JKP88DRAFT_269824 (A0A835YXH9), JKP88DRAFT_200727 (A0A835Z0M8)
  (2R)-3-phosphoglycerate + NAD(+) = 3-phosphooxypyruvate + NADH + H(+) [RHEA:12641]
